Pathway: Fluorobenzoate degradation - Actinoplanes ianthinogenes
KEGG pathway aih00364
Organism: Actinoplanes ianthinogenes (Prokaryotes > Bacteria > Actinomycetota > Actinoplanes)
Projected from a reference pathway through KEGG orthologs, so not all of it need apply to this organism.
Class: Metabolism > Xenobiotics biodegradation and metabolism

Reactions:
* 2-Bromomaleylacetate => 2-Maleylacetate. 2-Bromomaleylacetate + NADH + H+ <=> 2-Maleylacetate + NAD+ + Bromide (R07781, EC 1.3.1.32). Catalysed by maleylacetate reductase: Aiant_77910.
* 5-Fluoromuconolactone => 2-Maleylacetate. 5-Fluoromuconolactone + H2O <=> 2-Maleylacetate + Hydrofluoric acid (R08120, EC 3.1.1.45). Catalysed by carboxymethylenebutenolidase: Aiant_40320, Aiant_82440, Aiant_87490.
* 4-Fluoromuconolactone => 2-Maleylacetate. 4-Fluoromuconolactone + H2O <=> 2-Maleylacetate + Hydrofluoric acid (R08121, EC 3.1.1.45). Catalysed by carboxymethylenebutenolidase: Aiant_40320, Aiant_82440, Aiant_87490.
